Selenocysteinyl-tRNA(Sec) biosynthesis in Melghirimyces thermohalophilus

Class: Aminoacyl-tRNA biosynthesis. Proteins placed by automatic annotation (unreviewed entries).

Sub-pathway: L-seryl-tRNA(Sec) from L-serine and tRNA(Sec)
Step 1 of 1: serine--tRNA ligase (EC 6.1.1.11). Genes: serS (SAMN04488112_12422, A0A1G6QW96)
  tRNA(Sec) + L-serine + ATP = L-seryl-tRNA(Sec) + AMP + diphosphate + H(+) [RHEA:42580]
  tRNA(Ser) + L-serine + ATP = L-seryl-tRNA(Ser) + AMP + diphosphate + H(+) [RHEA:12292]

Sub-pathway: selenocysteinyl-tRNA(Sec) from L-seryl-tRNA(Sec) (bacterial route)
Step 1 of 1: L-seryl-tRNA(Sec) selenium transferase (EC 2.9.1.1). Genes: selA (SAMN04488112_10162, A0A1G6HLK8)
  L-seryl-tRNA(Sec) + selenophosphate + H(+) = L-selenocysteinyl-tRNA(Sec) + phosphate [RHEA:22728]
